Cyanoamino acid metabolism - Acinetobacter shaoyimingii
KEGG pathway asha00460
Organism: Acinetobacter shaoyimingii (Prokaryotes > Bacteria > other Gammaproteobacteria > Acinetobacter)
Genes are placed on KEGG's reference pathway by orthology. The organism may not use every step.
Class: Metabolism > Metabolism of other amino acids

## Reactions
L-Asparagine => L-Aspartate. L-Asparagine + H2O <=> L-Aspartate + Ammonia (R00485, EC 3.5.1.1). Catalysed by L-asparaginase: G8E00_02460.
3-Cyano-L-alanine => gamma-Glutamyl-beta-cyanoalanine. 3-Cyano-L-alanine + L-Glutamate <=> gamma-Glutamyl-beta-cyanoalanine + H2O (R03970, EC 2.3.2.2). Catalysed by gamma-glutamyltranspeptidase / glutathione hydrolase: ggt (G8E00_09145).
3-Aminopropiononitrile => gamma-Glutamyl-beta-aminopropiononitrile. 3-Aminopropiononitrile + L-Glutamate <=> gamma-Glutamyl-beta-aminopropiononitrile + H2O (R03971, EC 2.3.2.2). Catalysed by gamma-glutamyltranspeptidase / glutathione hydrolase: ggt.
Glycine <=> L-Serine. 5,10-Methylenetetrahydrofolate + Glycine + H2O <=> Tetrahydrofolate + L-Serine (R00945, EC 2.1.2.1). Catalysed by glycine hydroxymethyltransferase: G8E00_10725.
